Metabolic network rhea_HELPY of Helicobacter pylori (strain ATCC 700392 / 26695) (Campylobacter pylori): one group of reactions.

- aminodeoxyfutalosine nucleosidase: adenine + dehypoxanthine futalosine <=> 6-amino-6-deoxyfutalosine + H2O [generic compartment 1]. Genes: HP_0089
- adenosylhomocysteine nucleosidase: S-adenosyl-L-homocysteine + H2O <=> S-(5-deoxy-D-ribos-5-yl)-L-homocysteine + adenine [generic compartment 1]. Genes: HP_0089
- adenosylhomocysteine nucleosidase: S-methyl-5'-thioadenosine + H2O <=> adenine + 5-(methylsulfanyl)-D-ribose [generic compartment 1]. Genes: HP_0089
- adenosylhomocysteine nucleosidase: 5'-deoxyadenosine + H2O <=> 5-deoxy-D-ribose + adenine [generic compartment 1]. Genes: HP_0089

Group: Hydrolases: glycosylases (EC 3.2)
